L-lysine biosynthesis via DAP pathway in Pasteurella testudinis DSM 23072

Class: Amino-acid biosynthesis. Proteins placed by automatic annotation (unreviewed entries).

Sub-pathway: (S)-tetrahydrodipicolinate from L-aspartate
Step 1 of 4: aspartate kinase (EC 2.7.2.4). Genes: SAMN05660772_02654 (A0A1W1V182)
  L-aspartate + ATP = 4-phospho-L-aspartate + ADP [RHEA:23776]
Step 1 of 4: aspartate kinase (EC 2.7.2.4); homoserine dehydrogenase (EC 1.1.1.3). Genes: SAMN05660772_01932 (A0A1W1UL60), SAMN05660772_01116 (A0A1W1V582)
  L-aspartate + ATP = 4-phospho-L-aspartate + ADP [RHEA:23776]
  L-homoserine + NAD(+) = L-aspartate 4-semialdehyde + NADH + H(+) [RHEA:15757]
  L-homoserine + NADP(+) = L-aspartate 4-semialdehyde + NADPH + H(+) [RHEA:15761]
Step 2 of 4: aspartate-semialdehyde dehydrogenase (EC 1.2.1.11). Genes: asd (SAMN05660772_01073, A0A1W1V371)
  L-aspartate 4-semialdehyde + phosphate + NADP(+) = 4-phospho-L-aspartate + NADPH + H(+) [RHEA:24284]
Step 3 of 4: 4-hydroxy-tetrahydrodipicolinate synthase (EC 4.3.3.7). Genes: dapA (SAMN05660772_00704, A0A1W1URW0), SAMN05660772_02588 (A0A1W1V1B4)
  L-aspartate 4-semialdehyde + pyruvate = (2S,4S)-4-hydroxy-2,3,4,5-tetrahydrodipicolinate + H2O + H(+) [RHEA:34171]
Step 4 of 4: 4-hydroxy-tetrahydrodipicolinate reductase (EC 1.17.1.8). Genes: dapB (SAMN05660772_01608, A0A1W1UH84)
  (S)-2,3,4,5-tetrahydrodipicolinate + NAD(+) + H2O = (2S,4S)-4-hydroxy-2,3,4,5-tetrahydrodipicolinate + NADH + H(+) [RHEA:35323]
  (S)-2,3,4,5-tetrahydrodipicolinate + NADP(+) + H2O = (2S,4S)-4-hydroxy-2,3,4,5-tetrahydrodipicolinate + NADPH + H(+) [RHEA:35331]

Sub-pathway: LL-2,6-diaminopimelate from (S)-tetrahydrodipicolinate (succinylase route)
Step 1 of 3: 2,3,4,5-tetrahydropyridine-2,6-dicarboxylate N-succinyltransferase (EC 2.3.1.117). Genes: dapD (SAMN05660772_01652, A0A1W1UHR5)
  (S)-2,3,4,5-tetrahydrodipicolinate + succinyl-CoA + H2O = (S)-2-succinylamino-6-oxoheptanedioate + CoA [RHEA:17325]
Step 3 of 3: succinyl-diaminopimelate desuccinylase (EC 3.5.1.18). Genes: dapE (SAMN05660772_00301, A0A1W1UD82)
  N-succinyl-(2S,6S)-2,6-diaminopimelate + H2O = (2S,6S)-2,6-diaminopimelate + succinate [RHEA:22608]

Sub-pathway: DL-2,6-diaminopimelate from LL-2,6-diaminopimelate
Step 1 of 1: diaminopimelate epimerase (EC 5.1.1.7). Genes: dapF (SAMN05660772_00109, A0A1W1UB90)
  (2S,6S)-2,6-diaminopimelate = meso-2,6-diaminopimelate [RHEA:15393]

Sub-pathway: L-lysine from DL-2,6-diaminopimelate
Step 1 of 1: diaminopimelate decarboxylase (EC 4.1.1.20). Genes: lysA (SAMN05660772_02265, A0A1W1UTF0)
  meso-2,6-diaminopimelate + H(+) = L-lysine + CO2 [RHEA:15101]
